UDP-alpha-D-glucuronate biosynthesis in Vreelandella azerica

Class: Nucleotide-sugar biosynthesis. Proteins placed by automatic annotation (unreviewed entries).

Sub-pathway: UDP-alpha-D-glucuronate from UDP-alpha-D-glucose
Step 1 of 1: UDP-glucose 6-dehydrogenase (EC 1.1.1.22). Genes: HLB35_07745 (A0A7Y3TWT9), HLB35_15375 (A0A7Y3XAI0)
  UDP-alpha-D-glucose + 2 NAD(+) + H2O = UDP-alpha-D-glucuronate + 2 NADH + 3 H(+) [RHEA:23596]
